Malonyl-CoA biosynthesis in Croceivirga radicis

Class: Lipid metabolism. Proteins placed by automatic annotation (unreviewed entries).

Sub-pathway: malonyl-CoA from acetyl-CoA
Step 1 of 1: biotin carboxylase (EC 6.3.4.14). Genes: BUL40_01775 (A0A1V6LW95)
  N(6)-biotinyl-L-lysyl-[protein] + hydrogencarbonate + ATP = N(6)-carboxybiotinyl-L-lysyl-[protein] + ADP + phosphate + H(+) [RHEA:13501]
Step 1 of 1: acetyl-CoA carboxytransferase (EC 2.1.3.15). Genes: accA (BUL40_13940, A0A1V6LNL4), accD (BUL40_04760, A0A1V6LUW1)
  N(6)-carboxybiotinyl-L-lysyl-[protein] + acetyl-CoA = N(6)-biotinyl-L-lysyl-[protein] + malonyl-CoA [RHEA:54728]

Not placed at a step:
Other members. Genes: BUL40_11010 (A0A1V6LQ24)
